Organism: Erpornis zantholeuca. Proteins placed by automatic annotation (unreviewed entries).

Sub-pathway: (S)-lactate from pyruvate
Step 1 of 1: L-lactate dehydrogenase (EC 1.1.1.27). Genes: Ldhb (ERPZAN_R06401, A0A7L2XHW4), Ldha (ERPZAN_R06544, A0A7L2XKH8)
  (S)-lactate + NAD(+) = pyruvate + NADH + H(+) [RHEA:23444]

Pathway: pyruvate fermentation to lactate (fermentation) in Erpornis zantholeuca.
